Organism: Carpinus fangiana
Source: MapMan bin assignment (PLAZA 5.0)

Beta-ring (2):
Cfa016286 Cfa012190

Beta-ring (1):
Cfa006301

Epsilon-ring (1):
Cfa016465

Subgroup 4 (1):
Cfa022496

MapMan bin: Secondary metabolism > terpenoids > carotenoid biosynthesis > xanthophylls > carotenoid hydroxylase activities
Identifier: 9.1.6.2.1
Parent bin: Secondary metabolism > terpenoids > carotenoid biosynthesis > xanthophylls
Child terms with annotated genes: Secondary metabolism > terpenoids > carotenoid biosynthesis > xanthophylls > carotenoid hydroxylase activities > carotenoid beta-ring hydroxylase (BCH) (2); Secondary metabolism > terpenoids > carotenoid biosynthesis > xanthophylls > carotenoid hydroxylase activities > carotenoid beta-ring hydroxylase (LUT5) (1); Secondary metabolism > terpenoids > carotenoid biosynthesis > xanthophylls > carotenoid hydroxylase activities > carotenoid epsilon-ring hydroxylase (LUT1) (1); Secondary metabolism > terpenoids > carotenoid biosynthesis > xanthophylls > carotenoid hydroxylase activities > carotenoid hydroxylase (1)
